Organism: Botryotinia narcissicola. Proteins placed by automatic annotation (unreviewed entries).

Sub-pathway: phosphatidylglycerol from CDP-diacylglycerol
Step 1 of 2: CDP-diacylglycerol--glycerol-3-phosphate 1-phosphatidyltransferase (EC 2.7.8.5). Genes: BOTNAR_0028g00390 (A0A4Z1J3P6)
  a CDP-1,2-diacyl-sn-glycerol + sn-glycerol 3-phosphate = a 1,2-diacyl-sn-glycero-3-phospho-(1'-sn-glycero-3'-phosphate) + CMP + H(+) [RHEA:12593]

Pathway: phosphatidylglycerol biosynthesis (phospholipid metabolism) in Botryotinia narcissicola.
